Cell wall organisation > pectin > rhamnogalacturonan I > biosynthesis
Brassica rapa, MapMan bin assignment (PLAZA 5.0)

Identifier: 21.3.2.1
Parent bin: Cell wall organisation > pectin > rhamnogalacturonan I
Child terms with annotated genes: Cell wall organisation > pectin > rhamnogalacturonan I > biosynthesis > rhamnosyltransferase (7); Cell wall organisation > pectin > rhamnogalacturonan I > biosynthesis > 1,5-alpha-arabinosyltransferase (2); Cell wall organisation > pectin > rhamnogalacturonan I > biosynthesis > beta-1,4-galactosyltransferase (5)

Cell wall organisation > pectin > rhamnogalacturonan I > biosynthesis > rhamnosyltransferase (7):
BraA03t10056Z BraA03t12456Z BraA05t23148Z BraA08t35136Z BraA09t38028Z BraA10t44396Z BraSC141t45615Z

Cell wall organisation > pectin > rhamnogalacturonan I > biosynthesis > 1,5-alpha-arabinosyltransferase (2):
- BraA05t20005Z
- BraA03t11197Z

Cell wall organisation > pectin > rhamnogalacturonan I > biosynthesis > beta-1,4-galactosyltransferase (5):
BraA06t27574Z, BraA01t01134Z, BraA05t20139Z, BraA08t33454Z, BraA03t11139Z
